# Biosynthesis of various alkaloids - Caulobacter sp. K31
KEGG pathway cak00996
Organism: Caulobacter sp. K31 (Prokaryotes > Bacteria > Alphaproteobacteria > Caulobacter)
Genes are placed on KEGG's reference pathway by orthology. The organism may not use every step.
Class: Metabolism > Biosynthesis of other secondary metabolites

[Reactions]
- Feruloyl-CoA => 4-Hydroxy-3-methoxyphenyl-beta-hydroxypropanoyl-CoA. Feruloyl-CoA + H2O <=> 4-Hydroxy-3-methoxyphenyl-beta-hydroxypropanoyl-CoA (R05772, EC 4.1.2.61). Catalysed by feruloyl-CoA hydratase/lyase: Caul_1132.
- 4-Hydroxy-3-methoxyphenyl-beta-hydroxypropanoyl-CoA <=> 4-Hydroxy-3-methoxy-benzaldehyde + Acetyl-CoA (R05773, EC 4.1.2.61). Catalysed by feruloyl-CoA hydratase/lyase: Caul_1132.
